Organism: Acipenser ruthenus. Proteins placed by automatic annotation (unreviewed entries).

Sub-pathway: acetoacetate and fumarate from L-phenylalanine
Step 4 of 6: homogentisate 1,2-dioxygenase (EC 1.13.11.5). Genes: EOD39_20302 (A0A444TYP3)
  homogentisate + O2 = 4-maleylacetoacetate + H(+) [RHEA:15449]
Step 6 of 6: fumarylacetoacetase (EC 3.7.1.2). Genes: EOD39_21688 (A0A444US21)
  4-fumarylacetoacetate + H2O = acetoacetate + fumarate + H(+) [RHEA:10244]

Pathway: L-phenylalanine degradation (amino-acid degradation) in Acipenser ruthenus.
